CTP biosynthesis via de novo pathway in Polaribacter filamentus

Class: Pyrimidine metabolism. Proteins placed by automatic annotation (unreviewed entries).

Sub-pathway: UDP from UMP (UMPK route)
Step 1 of 1: UMP kinase (EC 2.7.4.22). Genes: pyrH (BST83_19190, A0A2S7KL91)
  UMP + ATP = UDP + ADP [RHEA:24400]

Sub-pathway: CTP from UDP
Step 2 of 2: CTP synthase (glutamine hydrolyzing) (EC 6.3.4.2). Genes: pyrG (BST83_09850, A0A2S7KXS3)
  UTP + L-glutamine + ATP + H2O = CTP + L-glutamate + ADP + phosphate + 2 H(+) [RHEA:26426]
  UTP + NH4(+) + ATP = CTP + ADP + phosphate + 2 H(+) [RHEA:16597]
  L-glutamine + H2O = L-glutamate + NH4(+) [RHEA:15889]
